One subsystem of EMBL GEMs Streptosporangium roseum DSM 43021, a genome-scale metabolic model of Streptosporangium roseum DSM 43021: 3 reactions and 4 genes.
The model file names no subsystems; reactions are grouped by the subsystem or pathway that their identifiers have in BiGG, VMH, KEGG or MetaCyc, so a group may be only a fragment of its pathway.

reaction | equation | compartment | EC | gene rule | PMID
Acetoin dehydrogenase | NAD+ + R Acetoin → H+ + NADH + Diacetyl | cytosol | 1.1.1.303 | WP_012891477.1 | -
Acetoin dehydrogenase | NADP+ + R Acetoin → H+ + NADPH + Diacetyl | cytosol | - | WP_012891477.1 | -
HCO3 equilibration reaction | CO2 + H2O ⇌ H+ + Bicarbonate | cytosol | 4.2.1.1 | WP_012891416.1 or WP_012893233.1 or WP_012893510.1 (can also be spontaneous) | -

Subsystem: Butanoate metabolism